Basal transcription factors - Myxocyprinus asiaticus (Chinese sucker)
KEGG pathway masi03022
Organism: Myxocyprinus asiaticus (Chinese sucker) (Eukaryotes > Animals > Fishes > Cypriniformes)
Projected from a reference pathway through KEGG orthologs, so not all of it need apply to this organism.
Class: Genetic Information Processing > Transcription

## Genes
  127428559: cyclin-dependent kinase 7 [K02202; EC 2.7.11.22, 2.7.11.23]
  cdk7 (127439823): cyclin-dependent kinase 7 [K02202; EC 2.7.11.22, 2.7.11.23]
  tbpl2 (127411474): TATA box-binding protein-like 2 [K03120]
  127411823: TATA-box-binding protein-like [K03120]
  127414135: TATA-box-binding protein [K03120]
  127418690: TATA box-binding protein-like 1 [K03120]
  127420566: TATA box-binding protein-like 1 [K03120]
  gtf2a1 (127410018): transcription initiation factor TFIIA large subunit [K03122]
  127424275: transcription initiation factor TFIID subunit 1-like isoform X1 [K03125; EC 2.3.1.48, 2.7.11.1]
  127438572: transcription initiation factor TFIID subunit 1-like isoform X1 [K03125; EC 2.3.1.48, 2.7.11.1]
  127419084: transcription initiation factor TFIID subunit 13 [K03127]
  taf2 (127452580): transcription initiation factor TFIID subunit 2 isoform X1 [K03128]
  taf4b (127409940): transcription initiation factor TFIID subunit 4 [K03129]
  127426140: transcription initiation factor TFIID subunit 4-like isoform X1 [K03129]
  127436018: transcription initiation factor TFIID subunit 4-like [K03129]
  127456413: transcription initiation factor TFIID subunit 4-like isoform X1 [K03129]
  127444076: TAF5-like RNA polymerase II p300/CBP-associated factor-associated factor 65 kDa subunit 5L isoform X1 [K03130]
  taf5 (127444087): transcription initiation factor TFIID subunit 5 [K03130]
  127444538: TAF5-like RNA polymerase II p300/CBP-associated factor-associated factor 65 kDa subunit 5L [K03130]
  127415103: TAF6-like RNA polymerase II p300/CBP-associated factor-associated factor 65 kDa subunit 6L isoform X1 [K03131]
  taf11 (127418946): transcription initiation factor TFIID subunit 11 isoform X1 [K03135]
  127448121: general transcription factor IIE subunit 1-like [K03136]
  127450720: general transcription factor IIF subunit 1-like isoform X1 [K03138]
  gtf2f2b (127447063): general transcription factor IIF subunit 2b [K03139; EC 5.6.2.-]
  127435586: general transcription factor IIH subunit 1-like [K03141]
  127437644: general transcription factor IIH subunit 1-like [K03141]
  gtf2h2 (127432577): general transcription factor IIH subunit 2 [K03142]
  gtf2h3 (127436056): general transcription factor IIH subunit 3 isoform X1 [K03143]
  gtf2h4 (127420976): general transcription factor IIH subunit 4 isoform X1 [K03144]
  127425464: general transcription factor IIH subunit 4-like isoform X1 [K03144]
  ccnh (127419454): cyclin-H [K06634]
  mnat1 (127412279): CDK-activating kinase assembly factor MAT1 isoform X1 [K10842]
  127413865: CDK-activating kinase assembly factor MAT1-like [K10842]
  127448769: general transcription and DNA repair factor IIH helicase subunit XPB [K10843; EC 5.6.2.4]
  ercc2 (127422497): general transcription and DNA repair factor IIH helicase subunit XPD [K10844; EC 5.6.2.3]
  gtf2h5 (127416141): general transcription factor IIH subunit 5 [K10845]
  127435405: transcription initiation factor TFIID subunit 3-like isoform X1 [K14650]
